L-methionine biosynthesis via salvage pathway in Acetobacterium woodii DSM 1030

Class: Amino-acid biosynthesis. Proteins placed by automatic annotation (unreviewed entries).

Sub-pathway: L-methionine from S-methyl-5-thio-alpha-D-ribose 1-phosphate
Step 1 of 6: S-methyl-5-thioribose-1-phosphate isomerase (EC 5.3.1.23). Genes: mtnA (Awo_c30800, H6LIR9)
  5-(methylsulfanyl)-alpha-D-ribose 1-phosphate = 5-(methylsulfanyl)-D-ribulose 1-phosphate [RHEA:19989]

Not placed at a step:
Other members. Genes: mtnN (Awo_c03690, H6LH32)
